Organism: Helicobacter mehlei. Proteins placed by automatic annotation (unreviewed entries).

Sub-pathway: L-proline from L-glutamate 5-semialdehyde
Step 1 of 1: pyrroline-5-carboxylate reductase (EC 1.5.1.2). Genes: proC (FNE76_06100, A0A553UPL6)
  L-proline + NADP(+) = (S)-1-pyrroline-5-carboxylate + NADPH + 2 H(+) [RHEA:14109]
  L-proline + NAD(+) = (S)-1-pyrroline-5-carboxylate + NADH + 2 H(+) [RHEA:14105]

Pathway: L-proline biosynthesis (amino-acid biosynthesis) in Helicobacter mehlei.
